MapMan bin: Solute transport > porins > outer membrane porin (OEP24)
Species: Triticum aestivum
Database: MapMan bin assignment (PLAZA 5.0)
Identifier: 24.4.4
Parent bin: Solute transport > porins

Genes assigned to this bin (3):
- LOC123087498 (outer envelope pore protein 24, chloroplastic)
- LOC123114439 (outer envelope pore protein 24, chloroplastic)
- LOC123123941 (outer envelope pore protein 24, chloroplastic)
